Flowering under drought stress

Organism: Populus trichocarpa
Source: Plant Reactome R-PTI-9928785

Inferred computationally, by protein orthology, from the curated rice pathway; names of forms and residue numbers follow that pathway's proteins.

Parent pathway: Responses to stimuli: abiotic stimuli and stresses
Sub-pathways:
- Severe drought
- Mild drought

Participating genes (sub-pathways included) (17): LOC18097620, LOC18097783, LOC18098131, LOC18104883, LOC18105787, LOC18107391, LOC18107444, LOC7460051, LOC7462880, LOC7467814, LOC7468389, LOC7476863, LOC7480015, LOC7485825, LOC7485902, LOC7490036, LOC7492469